D-ribose degradation in Marinomonas ushuaiensis DSM 15871

Class: Carbohydrate metabolism. Proteins placed by automatic annotation (unreviewed entries).

Sub-pathway: D-ribose 5-phosphate from beta-D-ribopyranose
Step 2 of 2: ribokinase (EC 2.7.1.15). Genes: rbsK (MUS1_11070, X7E5V2), rbsK (MUS1_07955, X7E7P1)
  D-ribose + ATP = D-ribose 5-phosphate + ADP + H(+) [RHEA:13697]
